Homologous recombination - Mycobacterium basiliense
KEGG pathway mbai03440
Organism: Mycobacterium basiliense (Prokaryotes > Bacteria > Actinomycetota > Mycobacterium)
Derived from the reference map by orthology, which does not show that the pathway is active here.
Class: Genetic Information Processing > Replication and repair

## Genes
ssb_1 (MB901379_00073): Helix-destabilizing protein [K03111]
ssb_2 (MB901379_03392): Helix-destabilizing protein [K03111]
recF (MB901379_00003): DNA replication and repair protein RecF [K03629]
recO (MB901379_03257): Recombination protein O [K03584]
recR (MB901379_04641): Recombination protein RecR [K06187]
recA (MB901379_01797): Recombinase A [K03553]
polA_1 (MB901379_02264): DNA polymerase I [K02335; EC 2.7.7.7]
ruvA (MB901379_01949): Holliday junction ATP-dependent DNA helicase RuvA [K03550]
ruvB (MB901379_01950): Holliday junction ATP-dependent DNA helicase RuvB [K03551; EC 5.6.2.4]
ruvC (MB901379_01948): Crossover junction endodeoxyribonuclease RuvC [K01159; EC 3.1.21.10]
recG (MB901379_01554): ATP-dependent DNA helicase RecG [K03655; EC 5.6.2.4]
recB (MB901379_00816): Exodeoxyribonuclease V beta chain [K03582; EC 3.1.11.5]
recC (MB901379_00817): Exodeoxyribonuclease V gamma chain [K03583; EC 3.1.11.5]
recD (MB901379_00815): Exodeoxyribonuclease V alpha chain [K03581; EC 3.1.11.5]
dnaE (MB901379_02203): DNA polymerase III subunit alpha [K02337; EC 2.7.7.7]
dnaN (MB901379_00002): DNA polymerase III subunit beta [K02338; EC 2.7.7.7]
dnaX_2 (MB901379_04647): DNA polymerase III subunit gamma/tau [K02343; EC 2.7.7.7]
MB901379_03315: DNA polymerase III subunit delta [K02340; EC 2.7.7.7]
dnaX_1 (MB901379_04535): DNA polymerase III subunit gamma/tau [K02341; EC 2.7.7.7]
polC_2 (MB901379_04637): DNA polymerase III PolC-type [K02342; EC 2.7.7.7]
polC_1 (MB901379_02942): DNA polymerase III PolC-type [K02342; EC 2.7.7.7]
priA_1 (MB901379_02041): Primosomal protein N' [K04066; EC 5.6.2.4]
